# One carbon pool by folate - Paenibacillus vortex
KEGG pathway pvo00670
Organism: Paenibacillus vortex (Prokaryotes > Bacteria > Bacilli > Paenibacillus)
Genes are placed on KEGG's reference pathway by orthology. The organism may not use every step.
Class: Metabolism > Metabolism of cofactors and vitamins

[C1-unit interconversion, prokaryotes (module M00140, partly present)]
(1) Tetrahydrofolate <=> 5,10-Methylenetetrahydrofolate. 5,10-Methylenetetrahydrofolate + Glycine + H2O <=> Tetrahydrofolate + L-Serine (R00945, EC 2.1.2.1). Catalysed by glycine hydroxymethyltransferase: PVOR_32046.
(2) 5,10-Methylenetetrahydrofolate <=> 5,10-Methenyltetrahydrofolate. 5,10-Methylenetetrahydrofolate + NADP+ <=> 5,10-Methenyltetrahydrofolate + NADPH (R01220, EC 1.5.1.5). Catalysed by methylenetetrahydrofolate dehydrogenase (NADP+) / methenyltetrahydrofolate cyclohydrolase: PVOR_13025, PVOR_20919.
(3) 5,10-Methenyltetrahydrofolate <=> 10-Formyltetrahydrofolate. 5,10-Methenyltetrahydrofolate + H2O <=> 10-Formyltetrahydrofolate + H+ (R01655, EC 3.5.4.9). Catalysed by methylenetetrahydrofolate dehydrogenase (NADP+) / methenyltetrahydrofolate cyclohydrolase: PVOR_13025, PVOR_20919.
(4) 10-Formyltetrahydrofolate <=> Tetrahydrofolate. Reaction R00943. No gene is listed for this step.

[Methionine degradation (module M00035, partly present)]
(1) L-Methionine => S-Adenosyl-L-methionine. Orthophosphate + Diphosphate + S-Adenosyl-L-methionine <=> ATP + L-Methionine + H2O (R00177, EC 2.5.1.6). Catalysed by S-adenosylmethionine synthetase: PVOR_31869.
(2) S-Adenosyl-L-methionine => S-Adenosyl-L-homocysteine. S-Adenosyl-L-methionine + DNA cytosine <=> S-Adenosyl-L-homocysteine + 5-Methylcytosine in DNA (R04858, EC 2.1.1.37). Catalysed by DNA (cytosine-5)-methyltransferase 1: PVOR_01590.
(3) S-Adenosyl-L-homocysteine => L-Homocysteine. S-Adenosyl-L-homocysteine + H2O <=> Adenosine + L-Homocysteine (R00192, EC 3.13.2.1). Catalysed by adenosylhomocysteinase: PVOR_11269.
(4) L-Serine + L-Homocysteine => L-Cystathionine. Reaction R01290. No gene is listed for this step.

[Further reactions]
5-Methyltetrahydrofolate <=> Tetrahydrofolate. 5-Methyltetrahydrofolate + L-Homocysteine <=> Tetrahydrofolate + L-Methionine (R00946, EC 2.1.1.13). Catalysed by 5-methyltetrahydrofolate--homocysteine methyltransferase: PVOR_14444; methionine synthase / methylenetetrahydrofolate reductase (NADH): PVOR_12145.
Tetrahydrofolate <=> 5,10-Methylenetetrahydrofolate. [Protein]-S8-aminomethyldihydrolipoyllysine + Tetrahydrofolate <=> Dihydrolipoylprotein + 5,10-Methylenetetrahydrofolate + Ammonia (R04125, EC 2.1.2.10). Catalysed by glycine cleavage system T protein (aminomethyltransferase): PVOR_19814.
5,10-Methylenetetrahydrofolate <=> Dihydrofolate. dUMP + 5,10-Methylenetetrahydrofolate <=> Dihydrofolate + dTMP (R02101, EC 2.1.1.45). Catalysed by thymidylate synthase: PVOR_14614.
Dihydrofolate <=> Tetrahydrofolate. Tetrahydrofolate + NAD+ <=> Dihydrofolate + NADH + H+ (R00936, EC 1.5.1.3). Catalysed by dihydrofolate reductase: PVOR_14619.
Dihydrofolate <=> Tetrahydrofolate. Tetrahydrofolate + NADP+ <=> Dihydrofolate + NADPH + H+ (R00939, EC 1.5.1.3). Catalysed by dihydrofolate reductase: PVOR_14619.
5,10-Methylenetetrahydrofolate => 5-Methyltetrahydrofolate. 5-Methyltetrahydrofolate + NAD+ <=> 5,10-Methylenetetrahydrofolate + NADH + H+ (R07168, EC 1.5.1.54). Catalysed by methionine synthase / methylenetetrahydrofolate reductase (NADH): PVOR_12145.
5,10-Methenyltetrahydrofolate => Folinic acid. Folinic acid <=> 5,10-Methenyltetrahydrofolate + H2O (R02300, EC 2.1.2.10). Catalysed by glycine cleavage system T protein (aminomethyltransferase): PVOR_19814.
Folinic acid => 5,10-Methenyltetrahydrofolate. ATP + Folinic acid + H+ <=> ADP + Orthophosphate + 5,10-Methenyltetrahydrofolate (R02301, EC 6.3.3.2). Catalysed by 5-formyltetrahydrofolate cyclo-ligase: PVOR_28719.
5,10-Methenyltetrahydrofolate => Tetrahydrofolate. 5'-Phosphoribosylglycinamide + 5,10-Methenyltetrahydrofolate + H2O <=> 5'-Phosphoribosyl-N-formylglycinamide + Tetrahydrofolate (R04326, EC 2.1.2.2). Catalysed by phosphoribosylglycinamide formyltransferase 1: PVOR_07030.
10-Formyltetrahydrofolate => Tetrahydrofolate. 10-Formyltetrahydrofolate + H2O <=> Formate + Tetrahydrofolate (R00944, EC 3.5.1.10). Catalysed by formyltetrahydrofolate deformylase: PVOR_28079.
10-Formyltetrahydrofolate <=> Tetrahydrofolate. 10-Formyltetrahydrofolate + 5'-Phosphoribosylglycinamide <=> Tetrahydrofolate + 5'-Phosphoribosyl-N-formylglycinamide (R04325, EC 2.1.2.2). Catalysed by phosphoribosylglycinamide formyltransferase 1: PVOR_07030.
10-Formyltetrahydrofolate <=> Tetrahydrofolate. 10-Formyltetrahydrofolate + 1-(5'-Phosphoribosyl)-5-amino-4-imidazolecarboxamide <=> Tetrahydrofolate + 1-(5'-Phosphoribosyl)-5-formamido-4-imidazolecarboxamide (R04560, EC 2.1.2.3). Catalysed by phosphoribosylaminoimidazolecarboxamide formyltransferase / IMP cyclohydrolase: PVOR_07035.
Folate => Tetrahydrofolate. Tetrahydrofolate + 2 NAD+ <=> Folate + 2 NADH + 2 H+ (R00937, EC 1.5.1.3). Catalysed by dihydrofolate reductase: PVOR_14619.
Folate => Tetrahydrofolate. Tetrahydrofolate + 2 NADP+ <=> Folate + 2 NADPH + 2 H+ (R00940, EC 1.5.1.3). Catalysed by dihydrofolate reductase: PVOR_14619.
Folate <=> Dihydrofolate. Dihydrofolate + NAD+ <=> Folate + NADH + H+ (R02235, EC 1.5.1.3). Catalysed by dihydrofolate reductase: PVOR_14619.
Folate <=> Dihydrofolate. Dihydrofolate + NADP+ <=> Folate + NADPH + H+ (R02236, EC 1.5.1.3). Catalysed by dihydrofolate reductase: PVOR_14619.

[Other genes on the map]
PVOR_19829: Glycine dehydrogenase (decarboxylating) [K00282; EC 1.4.4.2]
PVOR_13139: dihydrolipoamide dehydrogenase [K00382; EC 1.8.1.4]
PVOR_14609: dihydrolipoamide dehydrogenase [K00382; EC 1.8.1.4]
PVOR_19809: glycine cleavage system H protein [K02437]
